# Coenzyme metabolism > iron-sulfur cluster assembly machinery > plastidial SUF system > transfer phase > scaffold protein (SUF-A)

Organism: Vanilla planifolia
Source: MapMan bin assignment (PLAZA 5.0)

Genes assigned to this bin (1):
- HPP92_023991

Identifier: 7.11.1.2.1
Parent bin: Coenzyme metabolism > iron-sulfur cluster assembly machinery > plastidial SUF system > transfer phase
